AGORA2 Herbaspirillum huttiense 1147: Tryptophan metabolism
Organism: Herbaspirillum huttiense 1147
9 reactions and 15 genes.
Reactions are grouped by the subsystem they have in other AGORA2 strains.

- 2 Acetyl-CoA <=> Acetoacetyl-CoA + CoA in the cytoplasm. Acetyl Coenzyme A C-Acetyltransferase (EC 2.3.1.9), encoded by Herbaspirillum_huttiense_1147__.RAST.CDS.4399 or Herbaspirillum_huttiense_1147__.RAST.CDS.3546 or Herbaspirillum_huttiense_1147__.RAST.CDS.3555 or Herbaspirillum_huttiense_1147__.RAST.CDS.1966 or Herbaspirillum_huttiense_1147__.RAST.CDS.2184 or Herbaspirillum_huttiense_1147__.RAST.CDS.2958 or Herbaspirillum_huttiense_1147__.RAST.CDS.4399 or Herbaspirillum_huttiense_1147__.RAST.CDS.4408 or Herbaspirillum_huttiense_1147__.RAST.CDS.3546 or Herbaspirillum_huttiense_1147__.RAST.CDS.3555 or Herbaspirillum_huttiense_1147__.RAST.CDS.2628 or Herbaspirillum_huttiense_1147__.RAST.CDS.1966 or Herbaspirillum_huttiense_1147__.RAST.CDS.2958. Rhea 21039; KEGG R00238; MetaNetX MNXR95194.
- chorismate + L-glutamine => anthranilate + L-glutamate + H+ + Pyruvate in the cytoplasm. anthranilate synthase (EC 4.1.3.27), encoded by Herbaspirillum_huttiense_1147__.RAST.CDS.4499 and Herbaspirillum_huttiense_1147__.RAST.CDS.4500. MetaNetX MNXR32743.
- anthranilate + 5-Phospho-alpha-D-ribose 1-diphosphate => Diphosphate + N-(5-Phospho-D-ribosyl)anthranilate in the cytoplasm. anthranilate phosphoribosyltransferase (EC 2.4.2.18), encoded by Herbaspirillum_huttiense_1147__.RAST.CDS.4498. MetaNetX MNXR68365.
- N-(5-Phospho-D-ribosyl)anthranilate <=> 1-(2-Carboxyphenylamino)-1-deoxy-D-ribulose 5-phosphate in the cytoplasm. phosphoribosylanthranilate isomerase (EC 5.3.1.24), encoded by Herbaspirillum_huttiense_1147__.RAST.CDS.1863. MetaNetX MNXR4422.
- 1-(2-Carboxyphenylamino)-1-deoxy-D-ribulose 5-phosphate + H+ => C-(3-Indolyl)-glycerol 3-phosphate + CO2 + H2O in the cytoplasm. indole-3-glycerol-phosphate synthase (EC 4.1.1.48), encoded by Herbaspirillum_huttiense_1147__.RAST.CDS.4497. MetaNetX MNXR3091.
- C-(3-Indolyl)-glycerol 3-phosphate + L-serine => Glyceraldehyde 3-phosphate + H2O + L-tryptophan in the cytoplasm. tryptophan synthase (indoleglycerol phosphate) (EC 4.2.1.20), encoded by Herbaspirillum_huttiense_1147__.RAST.CDS.1862 and Herbaspirillum_huttiense_1147__.RAST.CDS.1861. MetaNetX MNXR7565.
- C-(3-Indolyl)-glycerol 3-phosphate <=> Glyceraldehyde 3-phosphate + Indole in the cytoplasm. (1S,2R)-1-C-(indol-3-yl)glycerol 3-phosphate (EC 4.2.1.20), encoded by Herbaspirillum_huttiense_1147__.RAST.CDS.1861 and Herbaspirillum_huttiense_1147__.RAST.CDS.1862. MetaNetX MNXR9546.
- Indole + L-serine => H2O + L-tryptophan in the cytoplasm. tryptophan synthase (indole) (EC 4.2.1.122, 4.2.1.20), encoded by Herbaspirillum_huttiense_1147__.RAST.CDS.1862 and Herbaspirillum_huttiense_1147__.RAST.CDS.1861.
- chorismate + Ammonium => anthranilate + H2O + H+ + Pyruvate in the cytoplasm. anthranilate synthase 2 (EC 4.1.3.27), encoded by Herbaspirillum_huttiense_1147__.RAST.CDS.4500 and Herbaspirillum_huttiense_1147__.RAST.CDS.4499. MetaNetX MNXR81688.